A KEGG organism pathway
Organism: Pollutimonas thiosulfatoxidans (Prokaryotes > Bacteria > Betaproteobacteria > Pollutimonas)
Projected from a reference pathway through KEGG orthologs, so not all of it need apply to this organism.
Only part of this genome's gene assignments is listed here.

[Interactions and regulation (reference wiring, genes placed by orthology)]
  ptsP activates CKA81_05145 [ptsH] by phosphorylation.
  CKA81_05145 [ptsH] activates CKA81_05140 [manXa] by phosphorylation.
  CKA81_05140 [manXa] is linked to D-Mannose 6-phosphate (relation type not given).
  D-Mannose is linked to CKA81_05140 [manXa] (relation type not given).
  Nitrogen is linked to CKA81_15930 [ptsN] (relation type not given).

[Genes]
  CKA81_05145: phosphocarrier protein HPr [K02784]
  CKA81_05140: PTS sugar transporter subunit IIA [K02793; EC 2.7.1.191]
  CKA81_15930: PTS sugar transporter subunit IIA [K02806; EC 2.7.1.-]
  ptsP (CKA81_05150): phosphoenolpyruvate--protein phosphotransferase [K08483; EC 2.7.3.9]

This pathway is Phosphotransferase system (PTS) - Pollutimonas thiosulfatoxidans.
KEGG pathway pus02060
Class: Environmental Information Processing > Membrane transport
